Methyl-coenzyme M reduction in Methanothrix thermoacetophila PT

Class: One-carbon metabolism. Proteins placed by automatic annotation (unreviewed entries).

Sub-pathway: methane from methyl-coenzyme M
Step 1 of 1: coenzyme-B sulfoethylthiotransferase (EC 2.8.4.1). Genes: Mthe_0569 (A0B6N6), Mthe_0570 (A0B6N7), Mthe_0572 (A0B6N9)
  coenzyme B + methyl-coenzyme M = coenzyme M-coenzyme B heterodisulfide + methane [RHEA:12532]
